Fructose and mannose metabolism in unclassified Lachnoclostridium (metagenomic species pangenome msp_0750)
Subsystem of Gut microbiome atlas model msp_0750, a genome-scale metabolic model of unclassified Lachnoclostridium (metagenomic species pangenome msp_0750). It holds 13 reactions.
The model file names no subsystems; reactions are grouped by the subsystem or pathway that their identifiers have in BiGG, VMH, KEGG or MetaCyc, so a group may be only a fragment of its pathway.

reaction | equation | compartment | EC | gene rule | PMID
D-Glucitol:NAD+ 2-oxidoreductase | NAD + Sorbitol <=> NADH + H+ + D-Fructose | cytosol | 1.1.1.14, 1.1.1.15 | - | -
Protein-N(pai)-phosphohistidine:sugar N(pai)-phosphotransferase | H+ + D-Fructose + Protein N-pros-phosphohistidine => D-fructose-1-phosphate + Protein histidine | cytosol | 2.7.1.69 | - | -
ATP:D-fructose-1-phosphate 6-phosphotransferase | ATP + D-fructose-1-phosphate => ADP + D-fructose-1,6-bisphosphate | cytosol | 2.7.1.56 | - | -
D-Fructose 1-phosphate D-glyceraldehyde-3-phosphate-lyase | D-fructose-1-phosphate => Glycerone-phosphate + D-Glyceraldehyde | cytosol | 4.1.2.13 | - | -
L-Fuculose-1-phosphate lactaldehyde-lyase | L-Fuculose1-phosphate <=> Glycerone-phosphate + L-Lactaldehyde | cytosol | 4.1.2.17 | - | -
rxn01619 | 2-Dehydro-3-deoxy-L-rhamnonate <=> Pyruvate + L-Lactaldehyde | cytosol | 4.1.2.- | - | -
Protein-N(pai)-phosphohistidine:sugar N(pai)-phosphotransferase | H+ + D-Mannose + Protein N-pros-phosphohistidine => D-mannose-6-phosphate + Protein histidine | cytosol | 2.7.1.69 | - | -
D-Mannose 6-phosphate 1,6-phosphomutase | D-mannose-6-phosphate <=> D-Mannose1-phosphate | cytosol | 5.4.2.8 | - | -
GTP:alpha-D-mannose-1-phosphate guanylyltransferase | GTP + D-Mannose1-phosphate <=> PPi + GDP-mannose | cytosol | 2.7.7.13 | - | -
GDPmannose 4,6-hydro-lyase | GDP-mannose => H2O + GDP-4-dehydro-D-rhamnose | cytosol | 4.2.1.47 | - | -
Protein-N(pai)-phosphohistidine:sugar N(pai)-phosphotransferase | H+ + D-Mannitol + Protein N-pros-phosphohistidine => D-mannitol-1-phosphate + Protein histidine | cytosol | 2.7.1.69 | - | -
Protein-N(pai)-phosphohistidine:sugar N(pai)-phosphotransferase | H+ + L-Sorbose + Protein N-pros-phosphohistidine => L-Sorbose 1P + Protein histidine | cytosol | 2.7.1.69 | - | -
rxn02313 | NADPH + H+ + L-Sorbose 1P => NADP + Sorbitol 6-phosphate | cytosol | 1.1.1.- | - | -